Pathway: Pantothenate and CoA biosynthesis - Symphalangus syndactylus (siamang)
KEGG pathway ssyn00770
Organism: Symphalangus syndactylus (siamang) (Eukaryotes > Animals > Mammals > Primates)
Genes are placed on KEGG's reference pathway by orthology. The organism may not use every step.
Class: Metabolism > Metabolism of cofactors and vitamins

[Coenzyme A biosynthesis, pantothenate => CoA (module M00120, complete in this genome)]
Step 1: Pantothenate => D-4'-Phosphopantothenate. ATP + Pantothenate <=> ADP + D-4'-Phosphopantothenate (R03018, EC 2.7.1.33). Catalysed by type II pantothenate kinase: PANK2 (129474707), PANK1 (129480460), PANK3 (129486034).
Step 2: D-4'-Phosphopantothenate => (R)-4'-Phosphopantothenoyl-L-cysteine. ATP + D-4'-Phosphopantothenate + L-Cysteine <=> AMP + Diphosphate + (R)-4'-Phosphopantothenoyl-L-cysteine (R04230, EC 6.3.2.51). Catalysed by phosphopantothenate---cysteine ligase (ATP): PPCS (129469252).
Step 3: (R)-4'-Phosphopantothenoyl-L-cysteine => Pantetheine 4'-phosphate. (R)-4'-Phosphopantothenoyl-L-cysteine <=> Pantetheine 4'-phosphate + CO2 (R03269, EC 4.1.1.36). Catalysed by phosphopantothenoylcysteine decarboxylase: PPCDC (129482239).
Step 4: Pantetheine 4'-phosphate <=> Dephospho-CoA. ATP + Pantetheine 4'-phosphate <=> Diphosphate + Dephospho-CoA (R03035, EC 2.7.7.3). Catalysed by phosphopantetheine adenylyltransferase / dephospho-CoA kinase: COASY (129469747).
Step 5: Dephospho-CoA => CoA. ATP + Dephospho-CoA <=> ADP + CoA (R00130, EC 2.7.1.24). Catalysed by phosphopantetheine adenylyltransferase / dephospho-CoA kinase: COASY.

[Pyrimidine degradation, uracil => beta-alanine, thymine => 3-aminoisobutanoate (module M00046, complete in this genome)]
Step 1: Uracil <=> 5,6-Dihydrouracil. 5,6-Dihydrouracil + NADP+ <=> Uracil + NADPH + H+ (R00978, EC 1.3.1.2). Catalysed by dihydropyrimidine dehydrogenase (NADP+): DPYD (134733734).
Step 2: 5,6-Dihydrouracil => 3-Ureidopropionate. 5,6-Dihydrouracil + H2O <=> 3-Ureidopropionate (R02269, EC 3.5.2.2). Catalysed by dihydropyrimidinase: DPYS (129485854).
Step 3: 3-Ureidopropionate => beta-Alanine. 3-Ureidopropionate + H2O <=> beta-Alanine + CO2 + Ammonia (R00905, EC 3.5.1.6). Catalysed by beta-ureidopropionase: UPB1 (129467681).
Step 4: New starting compound: Thymine => (R)-5,6-Dihydrothymine. (R)-5,6-Dihydrothymine + NADP+ <=> Thymine + NADPH + H+ (R01415, EC 1.3.1.2). Catalysed by dihydropyrimidine dehydrogenase (NADP+): DPYD.
Step 5: (R)-5,6-Dihydrothymine => (R)-3-Ureidoisobutyrate. (R)-5,6-Dihydrothymine + H2O <=> (R)-3-Ureidoisobutyrate (R03055, EC 3.5.2.2). Catalysed by dihydropyrimidinase: DPYS.
Step 6: (R)-3-Ureidoisobutyrate => (R)-3-Amino-2-methylpropanoate. (R)-3-Ureidoisobutyrate + H2O <=> (R)-3-Amino-2-methylpropanoate + CO2 + Ammonia (R04666, EC 3.5.1.6). Catalysed by beta-ureidopropionase: UPB1.

[Further reactions]
L-Valine <=> 3-Methyl-2-oxobutanoic acid. L-Valine + 2-Oxoglutarate <=> 3-Methyl-2-oxobutanoic acid + L-Glutamate (R01214, EC 2.6.1.42). Catalysed by branched-chain amino acid aminotransferase: BCAT2 (129459288), BCAT1 (129483244).
L-Aspartate => beta-Alanine. L-Aspartate <=> beta-Alanine + CO2 (R00489, EC 4.1.1.11). Catalysed by sulfinoalanine decarboxylase / aspartate 1-decarboxylase: CSAD (129465391), GADL1 (129485790).
3-Aminopropanal => beta-Alanine. 3-Aminopropanal + NAD+ + H2O <=> beta-Alanine + NADH + H+ (R00904, EC 1.2.1.3). Catalysed by aldehyde dehydrogenase (NAD+): ALDH2 (129460614), ALDH3A2 (129462227), ALDH1B1 (129490141).
Pantetheine 4'-phosphate <=> Dephospho-CoA. Dephospho-CoA + H2O <=> Pantetheine 4'-phosphate + AMP (R03036, EC 3.6.1.9). Catalysed by ectonucleotide pyrophosphatase/phosphodiesterase family member 1/3: ENPP1 (129473600), ENPP3 (129473609).
CoA + Apo-[acyl-carrier protein] => Acyl-carrier protein + Adenosine 3',5'-bisphosphate. CoA + Apo-[acyl-carrier protein] <=> Adenosine 3',5'-bisphosphate + Acyl-carrier protein (R01625, EC 2.7.8.-). Catalysed by 4'-phosphopantetheinyl transferase: AASDHPPT (129479591).
Pantetheine => Pantetheine 4'-phosphate. ATP + Pantetheine <=> ADP + Pantetheine 4'-phosphate (R02971, EC 2.7.1.33). Catalysed by type II pantothenate kinase: PANK2, PANK1, PANK3.
Pantetheine => Pantothenate. Pantetheine + H2O <=> Pantothenate + Cysteamine (R02973, EC 3.5.1.92). Catalysed by pantetheine hydrolase: 129463339, 129463371, 129473656.
N-((R)-Pantothenoyl)-L-cysteine => (R)-4'-Phosphopantothenoyl-L-cysteine. ATP + N-((R)-Pantothenoyl)-L-cysteine <=> ADP + (R)-4'-Phosphopantothenoyl-L-cysteine (R04391, EC 2.7.1.33). Catalysed by type II pantothenate kinase: PANK2, PANK1, PANK3.

[Modules complete in this genome]
Pyrimidine degradation, uracil => beta-alanine, thymine => 3-aminoisobutanoate (M00046)
Coenzyme A biosynthesis, pantothenate => CoA (M00120)
